L-isoleucine biosynthesis in Paenimyroides marinum

Class: Amino-acid biosynthesis. Proteins placed by automatic annotation (unreviewed entries).

Sub-pathway: L-isoleucine from 2-oxobutanoate
Step 4 of 4: branched-chain-amino-acid transaminase (EC 2.6.1.42). Genes: SAMN02927937_00256 (A0A1H6JCZ8)
  L-valine + 2-oxoglutarate = 3-methyl-2-oxobutanoate + L-glutamate [RHEA:24813]
  L-leucine + 2-oxoglutarate = 4-methyl-2-oxopentanoate + L-glutamate [RHEA:18321]
  L-isoleucine + 2-oxoglutarate = (S)-3-methyl-2-oxopentanoate + L-glutamate [RHEA:24801]
